Organism: Rattus norvegicus (translated from human by orthology)

Regulation collected from pathway and interaction resources:
- Nr2e3 activates [this gene product] [HINT, HPRD, SIGNOR, SignaLink3; PMID 15190009, 25703721, 23331499]
- A0A8I5Y0T0 activates [this gene product] [SIGNOR; PMID 9405624]
- A0A8I6A803 inhibits [this gene product] [SIGNOR; PMID 20817722]
- Bmal1 activates [this gene product] [LMPID, Wang; PMID 25260595]
- Gsk3b activates [this gene product] [PhosphoSite, SIGNOR, iPTMnet; PMID 16484495]
- Per2 (Period circadian protein homolog 2) activates [this gene product] [SPIKE; PMID 20159955]
- Signalling regulators without a cited paper, each activates [this gene product]: Clock, Npas2 [Wang]
- [this gene product] represses transcription of [this gene product] [ExTRI, FANTOM4, NTNU.Curated, DoRothEA confidence D; PMID 17496157, 19341811, 8622974]
- A0A8I6A803 induces transcription of [this gene product] [DoRothEA-A, ExTRI, HTRI, HTRIdb, NTNU.Curated, TRRUST, DoRothEA confidence A; PMID 12377782, 22024429]
- Nr1d2 represses transcription of [this gene product] [ExTRI, NTNU.Curated; PMID 19682428, 9482666]
- Bmal1 induces transcription of [this gene product] [ExTRI, KEGG, TFe, DoRothEA confidence A; PMID 19341811]
- Clock induces transcription of [this gene product] [ExTRI, NTNU.Curated; PMID 19341811]
- Esrra (Steroid hormone receptor ERR1) induces transcription of [this gene product] [ExTRI, NTNU.Curated; PMID 12377782]
- Foxp3 regulates transcription of [this gene product] [HTRIdb; PMID 20554955]
- Myc (Myc proto-oncogene protein) induces transcription of [this gene product] [DoRothEA-A, ENCODE-proximal, HTRI, HTRIdb, RegNetwork, TRED, DoRothEA confidence A; PMID 12695333]
- Ppara (Peroxisome proliferator-activated receptor alpha) induces transcription of [this gene product] [ExTRI, NTNU.Curated; PMID 10076997]
- Ppargc1a induces transcription of [this gene product] [SIGNOR; PMID 17476214]
- Binding partners, no direction known: [this gene product] [HINT, HPRD; PMID 11669620, 9660968]; Ncor1 [DIP, HINT, HPRD, IntAct, LMPID, SPIKE; PMID 20581824, 36414641, 8948627, 9482666, 15604093, 16713569]; Ncor2 [HINT, HPRD; PMID 16219912, 15604093]; Nr1d2 [HINT, HPRD; PMID 33961781, 15604093]

Target: A6HIU8
Identifier: A6HIU8